One subsystem of EMBL GEMs Acetobacterium bakii DSM 8239, a genome-scale metabolic model of Acetobacterium bakii DSM 8239: 18 reactions and 17 genes.
The model file names no subsystems; reactions are grouped by the subsystem or pathway that their identifiers have in BiGG, VMH, KEGG or MetaCyc, so a group may be only a fragment of its pathway.

1. 1 2 dihydroxy 3 keto 5 methylthiopentene dioxygenase  2 keto 4 methylthiobutyrate
   O2 + 1 2 dihydroxy 3 keto 5 methylthiopentene → Formate + 2-keto-4-methylthiobutyrate  (cytosol)

2. Homoserine O trans acetylase, EC 2.3.1.31
   Acetyl-CoA + L-Homoserine ⇌ CoA + O Acetyl L homoserine  (cytosol)
   Genes: WP_050740111.1 or WP_050740112.1

3. O acetylhomoserine  thiol  lyase, EC 2.5.1.49
   Hydrogen sulfide + O Acetyl L homoserine → Acetate + H+ + L-Homocysteine  (cytosol)
   Genes: WP_050740112.1

4. Cystathionine beta synthase, EC 4.2.1.22
   L-Homocysteine + L-Serine → L-Cystathionine + H2O  (cytosol)

5. Cystathionine b-lyase, EC 4.4.1.8
   L-Cystathionine + H2O → L-Homocysteine + Ammonium + Pyruvate  (cytosol)
   Genes: WP_050738597.1

6. Methionine synthase, EC 2.1.1.13
   5-Methyltetrahydrofolate + L-Homocysteine → H+ + L-Methionine + 5,6,7,8-Tetrahydrofolate  (cytosol)
   Genes: WP_050739026.1 or WP_050739174.1 or WP_050739856.1 or WP_050741521.1

7. Methionine adenosyltransferase, EC 2.5.1.6
   ATP + H2O + L-Methionine → S-Adenosyl-L-methionine + Phosphate + Diphosphate  (cytosol)
   Genes: WP_050739074.1 or WP_050739709.1 or WP_050741903.1

8. Cytosine 5 methyltransferase, EC 2.1.1.37
   S-Adenosyl-L-methionine + Cytosine ⇌ S-Adenosyl-L-homocysteine + H+ + 5-Methylcytosine  (cytosol)

9. S-adenosylhomocysteine nucleosidase, EC 3.2.2.9
   S-Adenosyl-L-homocysteine + H2O → Adenine + S-Ribosyl-L-homocysteine  (cytosol)
   Genes: WP_050738501.1 or WP_050741875.1

10. S-ribosylhomocysteine cleavage enzyme, EC 4.4.1.21
   S-Ribosyl-L-homocysteine → 4,5-dihydroxy-2,3-pentanedione + L-Homocysteine  (cytosol)
   Genes: WP_050739633.1

11. 4,5-dihydroxy-2,3-pentanedione cyclization (spontaneous)
   4,5-dihydroxy-2,3-pentanedione → (2R,4S)-2-methyl-2,4-dihydroxydihydrofuran-3-one  (cytosol)
   Genes: none (spontaneous)

12. (2R,4S)-2-methyl-2,3,3,4-tetrahydroxytetrahydrofuran synthesis (spontaneous)
   H2O + (2R,4S)-2-methyl-2,4-dihydroxydihydrofuran-3-one → (2R,4S)-2-methyl-2,3,3,4-tetrahydroxytetrahydrofuran  (cytosol)
   Genes: none (spontaneous)

13. Methionine oxidation (spontaneous)
   Hydrogen peroxide + L-Methionine → H2O + L-Methionine Sulfoxide  (cytosol)
   Genes: none (spontaneous)

14. L-methionine-S-oxide reductase, EC 1.8.4.14
   L-Methionine Sulfoxide + Reduced thioredoxin → H2O + L-Methionine + Oxidized thioredoxin  (cytosol)
   Genes: WP_050741672.1 or (WP_050738762.1 and WP_050739335.1) or (WP_050738762.1 and WP_050739373.1)

15. Methionine oxidation 2 (spontaneous)
   Hydrogen peroxide + L-Methionine → H2O + L-methionine-R-sulfoxide  (cytosol)
   Genes: none (spontaneous)

16. L-methionine-R-sulfoxide reductase, EC 1.8.4.14
   L-methionine-R-sulfoxide + Reduced thioredoxin → H2O + L-Methionine + Oxidized thioredoxin  (cytosol)
   Genes: WP_050741672.1

17. Homoserine O-succinyltransferase, EC 2.3.1.46
   L-Homoserine + Succinyl-CoA → CoA + O-Succinyl-L-homoserine  (cytosol)
   Genes: WP_050740111.1

18. O-succinylhomoserine lyase (H2S), EC 2.5.1.48
   Hydrogen sulfide + O-Succinyl-L-homoserine → H+ + L-Homocysteine + Succinate  (cytosol)
   Genes: WP_050740112.1

Subsystem: Methionine Metabolism